Organism: Setaria viridis
Source: MapMan bin assignment (PLAZA 5.0)

Genes assigned to this bin (1):
- LOC117834069 (RNA-directed DNA methylation 4)

MapMan bin: Chromatin organisation > DNA methylation > RNA-directed DNA methylation (RdDM) pathway > RNA polymerase-IV/V auxiliary factor (RDM4)
Identifier: 12.5.1.6
Parent bin: Chromatin organisation > DNA methylation > RNA-directed DNA methylation (RdDM) pathway
